Organism: Schrenkiella parvula
Source: MapMan bin assignment (PLAZA 5.0)

Genes assigned to this bin (3):
- Sp5g25200
- Sp1g21530
- Sp2g04690

MapMan bin: Cellular respiration > pyruvate oxidation > mitochondrial pyruvate dehydrogenase complex > component E1 heterodimer > subunit alpha
Identifier: 2.2.1.1.1
Parent bin: Cellular respiration > pyruvate oxidation > mitochondrial pyruvate dehydrogenase complex > component E1 heterodimer
